FAD biosynthesis in Aerococcus suis

Class: Cofactor biosynthesis. Proteins placed by automatic annotation (unreviewed entries).

Sub-pathway: FAD from FMN
Step 1 of 1: FAD synthase (EC 2.7.7.2); riboflavin kinase (EC 2.7.1.26). Genes: SAMN04487984_0459 (A0A1W1Y7Z2)
  FMN + ATP + H(+) = FAD + diphosphate [RHEA:17237]
  riboflavin + ATP = FMN + ADP + H(+) [RHEA:14357]
